Pathway: Base excision repair - Sulfitobacter donghicola
KEGG pathway sdo03410
Organism: Sulfitobacter donghicola (Prokaryotes > Bacteria > Alphaproteobacteria > Sulfitobacter)
The steps and any description are KEGG's general ones. This genome's genes are matched to them by orthology.
Class: Genetic Information Processing > Replication and repair

Genes
- nth (SD1155_09385): endonuclease III [K10773; EC 3.2.2.-, 4.2.99.18]
- SD1155_05680: uracil-DNA glycosylase [K03648; EC 3.2.2.27]
- mutY (SD1155_11360): A/G-specific adenine glycosylase [K03575; EC 3.2.2.31]
- SD1155_01415: DNA-3-methyladenine glycosylase [K03652; EC 3.2.2.21]
- SD1155_10465: bifunctional DNA-formamidopyrimidine glycosylase/DNA-(apurinic or apyrimidinic site) lyase [K10563; EC 3.2.2.23, 4.2.99.18]
- SD1155_10350: DNA-3-methyladenine glycosylase I [K01246; EC 3.2.2.20]
- SD1155_09870: deoxyribonuclease IV [K01151; EC 3.1.21.2]
- SD1155_10470: DNA polymerase I [K02335; EC 2.7.7.7]
- recJ (SD1155_10240): single-stranded-DNA-specific exonuclease RecJ [K07462; EC 3.1.-.-]
- ligA (SD1155_11545): NAD-dependent DNA ligase LigA [K01972; EC 6.5.1.2]
